A KEGG organism pathway
Organism: Cotesia typhae (Eukaryotes > Animals > Insects > Hymenoptera)
Derived from the reference map by orthology, which does not show that the pathway is active here.
Only part of this genome's gene assignments is listed here.

## Reactions
* Thiamin monophosphate => Thiamine. Thiamin monophosphate + H2O <=> Thiamine + Orthophosphate (R02135, EC 3.1.3.1, 3.1.3.2). Catalysed by alkaline phosphatase: 141526672, 141527269, 141527444; low molecular weight phosphotyrosine protein phosphatase: 141527531.
* Thiamin diphosphate => Thiamin monophosphate. Thiamin diphosphate + H2O <=> Thiamin monophosphate + Orthophosphate (R00615, EC 3.6.1.15). Catalysed by nucleoside-triphosphatase: 141531215.
* Thiamin diphosphate => Thiamin triphosphate. Thiamin diphosphate + ADP <=> Thiamin triphosphate + AMP (R11319, EC 2.7.4.3). Catalysed by adenylate kinase: Ak2 (141535348), Ak1 (141537774).
* [Enzyme]-cysteine + L-Cysteine => [Enzyme]-S-sulfanylcysteine. [Enzyme]-cysteine + L-Cysteine <=> [Enzyme]-S-sulfanylcysteine + L-Alanine (R07460, EC 2.8.1.7). Catalysed by cysteine desulfurase: Nfs1 (141534155).

This pathway is Thiamine metabolism - Cotesia typhae.
KEGG pathway ctyp00730
Class: Metabolism > Metabolism of cofactors and vitamins
